Organism: Lotus japonicus
Source: MapMan bin assignment (MapMan store resource 543)

NADH dehydrogenase complex (52):
- lotjagi3g1v0530500
- lotjagi6g1v0248500
- lotjagi3g1v0410600
- lotjagi3g1v0007400
- lotjagi3g1v0514800
- lotjagi5g1v0003100
- lotjagi4g1v0255600
- nad4L (NADH dehydrogenase subunit 4L)
- lotjagi6g1v0011600
- lotjagi2g1v0209100
- lotjagi5g1v0122900
- lotjagi5g1v0152500
- lotjagi4g1v0418000
- lotjagi2g1v0413000
- g9jlu8
- lotjagi3g1v0431200
- g9jls2
- lotjagi6g1v0284600
- lotjagi2g1v0387900
- lotjagi3g1v0316700
- lotjagi5g1v0365300
- lotjagi5g1v0145800
- lotjagi4g1v0002400_lc
- g9jls0
- lotjagi6g1v0158900
- g9jls6
- g9jls7
- lotjagi4g1v0391700
- lotjagi4g1v0018500
- lotjagi3g1v0073700
- lotjagi6g1v0004400
- lotjagi3g1v0075300
- lotjagi2g1v0191800
- lotjagi6g1v0054900
- lotjagi3g1v0530300
- g9jlt9
- lotjagi4g1v0206200
- lotjagi1g1v0764900
- lotjagi4g1v0365700
- lotjagi2g1v0426100
- g9jlt4
- lotjagi1g1v0794000
- lotjagi3g1v0476300
- lotjagi3g1v0335800
- g9jlu0
- lotjagi5g1v0117800
- lotjagi1g1v0366400
- lotjagi3g1v0543000
- lotjagi1g1v0724800
- lotjagi1g1v0420300
- lotjagi1g1v0062300_lc
- lotjagi5g1v0347500

Alternative NAD(P)H dehydrogenase activities (13):
lotjagi3g1v0459400, lotjagi1g1v0572700, lotjagi4g1v0412900, lotjagi3g1v0216500, lotjagi1g1v0119000, lotjagi4g1v0034900, lotjagi6g1v0123200, lotjagi4g1v0050800, lotjagi2g1v0344500, lotjagi6g1v0339200, lotjagi4g1v0048700, lotjagi4g1v0035000, lotjagi6g1v0134500

Cytochrome c reductase complex (9):
- lotjagi1g1v0750600
- g9jlu1
- lotjagi4g1v0443400
- lotjagi2g1v0104600
- lotjagi3g1v0372500
- lotjagi1g1v0592600
- lotjagi5g1v0132800
- lotjagi1g1v0633700
- lotjagi2g1v0084500

Cytochrome c (12):
- g9jlu4
- g9jlu5
- g9jlv0
- lotjagi1g1v0489900
- lotjagi2g1v0077200_lc
- lotjagi2g1v0446000
- lotjagi3g1v0367200
- lotjagi3g1v0494200
- lotjagi4g1v0286000
- lotjagi5g1v0122500
- lotjagi5g1v0122600
- lotjagi6g1v0216000

Cytochrome c oxidase complex (20):
cox3, g9jlr9, g9jlv1, lotjagi1g1v0071800, lotjagi1g1v0142300, lotjagi1g1v0443200, lotjagi1g1v0719200, lotjagi2g1v0178100, lotjagi2g1v0195600, lotjagi2g1v0453900, lotjagi3g1v0012200, lotjagi3g1v0359400, lotjagi4g1v0090600, lotjagi4g1v0398700, lotjagi4g1v0398900, lotjagi5g1v0043500, lotjagi5g1v0122800, lotjagi5g1v0225100, lotjagi5g1v0273500, lotjagi6g1v0053300

ATP synthase complex (19):
g9jlu7 g9jlt1 g9jlt3 lotjagi3g1v0344500 lotjagi4g1v0441700 lotjagi4g1v0051500 lotjagi1g1v0214000 lotjagi5g1v0277600 g9jlt8 lotjagi3g1v0171200 lotjagi6g1v0235600_lc lotjagi4g1v0065200 lotjagi4g1v0404100 g9jlt6 lotjagi3g1v0023800 lotjagi2g1v0382200 lotjagi5g1v0332700 lotjagi1g1v0617500 lotjagi3g1v0071200

MapMan bin: Cellular respiration > oxidative phosphorylation
Identifier: 2.4
Parent bin: Cellular respiration
Child terms with annotated genes: Cellular respiration > oxidative phosphorylation > NADH dehydrogenase complex (52); Cellular respiration > oxidative phosphorylation > alternative NAD(P)H dehydrogenase activities (13); Cellular respiration > oxidative phosphorylation > cytochrome c reductase complex (9); Cellular respiration > oxidative phosphorylation > cytochrome c (12); Cellular respiration > oxidative phosphorylation > cytochrome c oxidase complex (20); Cellular respiration > oxidative phosphorylation > ATP synthase complex (19)
